Organism: Thiobacillus denitrificans ATCC 25259. Proteins placed by automatic annotation (unreviewed entries).

Sub-pathway: UDP-alpha-D-glucuronate from UDP-alpha-D-glucose
Step 1 of 1: UDP-glucose 6-dehydrogenase (EC 1.1.1.22). Genes: Tbd_0961 (Q3SK76)
  UDP-alpha-D-glucose + 2 NAD(+) + H2O = UDP-alpha-D-glucuronate + 2 NADH + 3 H(+) [RHEA:23596]

Pathway: UDP-alpha-D-glucuronate biosynthesis (nucleotide-sugar biosynthesis) in Thiobacillus denitrificans ATCC 25259.
